Pathway: Aminobenzoate degradation - Methylomonas koyamae
KEGG pathway mko00627
Organism: Methylomonas koyamae (Prokaryotes > Bacteria > other Gammaproteobacteria > Methylomonas)
The steps and any description are KEGG's general ones. This genome's genes are matched to them by orthology.
Class: Metabolism > Xenobiotics biodegradation and metabolism

## Reactions
Benzoyl phosphate => Benzoate. Benzoyl phosphate + H2O <=> Benzoate + Orthophosphate (R01421, EC 3.6.1.7). Catalysed by acylphosphatase: MKLM6_3852.
Phenol => 4-Hydroxybenzoate. 4-Hydroxybenzoate <=> Phenol + CO2 (R01238, EC 4.1.1.61). Catalysed by flavin prenyltransferase: MKLM6_0589.
Benzonitrile => Benzoate. Benzonitrile + 2 H2O <=> Benzoate + Ammonia (R05591, EC 3.5.5.1). Catalysed by nitrilase: MKLM6_1281.
